A KEGG organism pathway
Organism: Candidatus Protochlamydia naegleriophila (Prokaryotes > Bacteria > Chlamydiota > Protochlamydia)
The steps and any description are KEGG's general ones. This genome's genes are matched to them by orthology.

Genes:
* rpoB (PNK_1708): DNA-directed RNA polymerase beta chain [K03043; EC 2.7.7.6]
* rpoC (PNK_1707): DNA-directed RNA polymerase beta' chain [K03046; EC 2.7.7.6]
* rpoA (PNK_1939): DNA-directed RNA polymerase, alpha subunit [K03040; EC 2.7.7.6]

This pathway is RNA polymerase - Candidatus Protochlamydia naegleriophila.
KEGG pathway pnl03020
Class: Genetic Information Processing > Transcription
